Pathway: Arginine biosynthesis - Pseudomonas viciae
KEGG pathway pvk00220
Organism: Pseudomonas viciae (Prokaryotes > Bacteria > other Gammaproteobacteria > Pseudomonas)
Derived from the reference map by orthology, which does not show that the pathway is active here.
Class: Metabolism > Amino acid metabolism

## Ornithine biosynthesis, glutamate => ornithine (module M00028, complete in this genome)
(1) L-Glutamate => N-Acetyl-L-glutamate. Acetyl-CoA + L-Glutamate <=> CoA + N-Acetyl-L-glutamate (R00259, EC 2.3.1.1). Catalysed by glutamate N-acetyltransferase / amino-acid N-acetyltransferase: argJ (EPZ47_23605), argJ (EPZ47_00025); amino-acid N-acetyltransferase: argA (EPZ47_28410).
(2) N-Acetyl-L-glutamate => N-Acetyl-L-glutamate 5-phosphate. ATP + N-Acetyl-L-glutamate <=> ADP + N-Acetyl-L-glutamate 5-phosphate (R02649, EC 2.7.2.8). Catalysed by acetylglutamate kinase: argB (EPZ47_28985).
(3) N-Acetyl-L-glutamate 5-phosphate => N-Acetyl-L-glutamate 5-semialdehyde. N-Acetyl-L-glutamate 5-semialdehyde + Orthophosphate + NADP+ <=> N-Acetyl-L-glutamate 5-phosphate + NADPH + H+ (R03443, EC 1.2.1.38). Catalysed by N-acetyl-gamma-glutamyl-phosphate reductase: argC (EPZ47_11315), EPZ47_26940.
(4) N-Acetyl-L-glutamate 5-semialdehyde => N-Acetylornithine. N-Acetylornithine + 2-Oxoglutarate <=> N-Acetyl-L-glutamate 5-semialdehyde + L-Glutamate (R02283, EC 2.6.1.11). Catalysed by acetylornithine/N-succinyldiaminopimelate aminotransferase: EPZ47_04930.
(5) N-Acetylornithine => L-Ornithine. N-Acetylornithine + H2O <=> Acetate + L-Ornithine (R00669, EC 3.5.1.16). Catalysed by acetylornithine deacetylase: argE (EPZ47_13280), argE (EPZ47_17825), EPZ47_28415. Alternatively: N-Acetylornithine + L-Glutamate <=> L-Ornithine + N-Acetyl-L-glutamate (R02282, EC 2.3.1.35). Catalysed by glutamate N-acetyltransferase / amino-acid N-acetyltransferase: argJ.

## Arginine biosynthesis, ornithine => arginine (module M00844, complete in this genome)
(1) Carbamoyl phosphate + L-Ornithine => L-Citrulline. Carbamoyl phosphate + L-Ornithine <=> Orthophosphate + L-Citrulline (R01398, EC 2.1.3.3). Catalysed by ornithine carbamoyltransferase: EPZ47_06540, argF (EPZ47_23260).
(2) L-Citrulline + L-Aspartate => N-(L-Arginino)succinate. ATP + L-Citrulline + L-Aspartate <=> AMP + Diphosphate + N-(L-Arginino)succinate (R01954, EC 6.3.4.5). Catalysed by argininosuccinate synthase: EPZ47_23210.
(3) N-(L-Arginino)succinate => L-Arginine + Fumarate. N-(L-Arginino)succinate <=> Fumarate + L-Arginine (R01086, EC 4.3.2.1). Catalysed by argininosuccinate lyase: argH (EPZ47_28725).

## Ornithine-ammonia cycle (module M00978, partly present)
(1) Ammonia => L-Glutamine. ATP + L-Glutamate + Ammonia <=> ADP + Orthophosphate + L-Glutamine (R00253, EC 6.3.1.2). Catalysed by glutamine synthetase: EPZ47_07400, EPZ47_10085, glnT (EPZ47_11990), EPZ47_22760, EPZ47_28330, EPZ47_28340, glnA (EPZ47_01685).
(2) L-Glutamine => Carbamoyl phosphate. 2 ATP + L-Glutamine + HCO3- + H2O <=> 2 ADP + Orthophosphate + L-Glutamate + Carbamoyl phosphate (R00575, EC 6.3.5.5). Catalysed by carbamoyl-phosphate synthase large subunit: EPZ47_04040; carbamoyl-phosphate synthase small subunit: EPZ47_04035.
(3) Carbamoyl phosphate => L-Citrulline. Reaction R01398 (EPZ47_06540, argF), as in step 1 of module M00844.
(4) L-Citrulline => N-(L-Arginino)succinate. Reaction R01954 (EPZ47_23210), as in step 2 of module M00844.
(5) N-(L-Arginino)succinate => L-Arginine. Reaction R01086 (argH), as in step 3 of module M00844.
(6) L-Arginine => CO2 + Ammonia. Reaction R13308. No gene is listed for this step.

## Further reactions
  N-Acetyl-L-citrulline => L-Citrulline. N-Acetyl-L-citrulline + H2O <=> Acetate + L-Citrulline (R09107, EC 3.5.1.16). Catalysed by acetylornithine deacetylase: argE, EPZ47_28415.
  L-Glutamate <=> Ammonia. L-Glutamate + NAD+ + H2O <=> 2-Oxoglutarate + Ammonia + NADH + H+ (R00243, EC 1.4.1.2). Catalysed by glutamate dehydrogenase: EPZ47_12795.
  Ammonia <=> Carbamoyl phosphate. ATP + Ammonia + HCO3- <=> ADP + Carbamoyl phosphate + H2O (R00150, EC 2.7.2.2). Catalysed by carbamate kinase: arcC (EPZ47_06535).
  L-Arginine <=> L-Citrulline. L-Arginine + H2O <=> L-Citrulline + Ammonia (R00552, EC 3.5.3.6). Catalysed by arginine deiminase: arcA (EPZ47_06545).
  L-Glutamine => Ammonia. L-Glutamine + H2O <=> L-Glutamate + Ammonia (R00256, EC 3.5.1.2, 6.3.5.5). Catalysed by glutaminase: EPZ47_10400; carbamoyl-phosphate synthase large subunit: EPZ47_04040; carbamoyl-phosphate synthase small subunit: EPZ47_04035.
  Urea <=> Urea-1-carboxylate. ATP + Urea + HCO3- <=> ADP + Orthophosphate + Urea-1-carboxylate (R00774, EC 6.3.4.6). Catalysed by urea/guanidine carboxylase: uca (EPZ47_07180).
  Urea-1-carboxylate => CO2. Urea-1-carboxylate + H2O <=> 2 CO2 + 2 Ammonia (R00005, EC 3.5.1.54). Catalysed by allophanate hydrolase: atzF (EPZ47_07175).
  Urea => Ammonia + HCO3-. Urea + 2 H2O <=> HCO3- + 2 Ammonia (R13420, EC 3.5.1.5). Catalysed by urease subunit alpha: ureC (EPZ47_02995); urease subunit beta: EPZ47_03000; urease subunit gamma: ureA (EPZ47_03015).
  2-Oxoglutarate => L-Glutamate. L-Alanine + 2-Oxoglutarate <=> Pyruvate + L-Glutamate (R00258, EC 2.6.1.2). Catalysed by alanine-synthesizing transaminase: EPZ47_08835.
  2-Oxoglutarate => L-Glutamate. L-Aspartate + 2-Oxoglutarate <=> Oxaloacetate + L-Glutamate (R00355, EC 2.6.1.1). Catalysed by aspartate aminotransferase: EPZ47_07900.

## Compounds on the reference map, across all species
CO2; Ammonia; L-Glutamate; 2-Oxoglutarate; L-Aspartate; L-Arginine; L-Glutamine; L-Ornithine; Urea; Fumarate; Carbamoyl phosphate; L-Citrulline; N-Acetylornithine; N-Acetyl-L-glutamate; Urea-1-carboxylate; N-Acetyl-L-glutamate 5-semialdehyde; N-(L-Arginino)succinate; N-Acetyl-L-glutamate 5-phosphate; N-Acetyl-L-citrulline; LysW-L-glutamate; LysW-L-glutamyl 5-phosphate; LysW-L-glutamate 5-semialdehyde; LysW-L-ornithine

## Modules complete in this genome
  Ornithine biosynthesis, glutamate => ornithine (M00028)
  Arginine biosynthesis, ornithine => arginine (M00844)

## Related pathways
  Citrate cycle (TCA cycle); Pyrimidine metabolism; Alanine, aspartate and glutamate metabolism; Arginine and proline metabolism; D-Amino acid metabolism; Nitrogen metabolism
